# Adherens junction - Gallus gallus (chicken)
KEGG pathway gga04520
Organism: Gallus gallus (chicken) (Eukaryotes > Animals > Birds > Galliformes)
Derived from the reference map by orthology, which does not show that the pathway is active here.
Class: Cellular Processes > Cellular community - eukaryotes

Cell-cell adherens junctions (AJs), the most common type of intercellular adhesions, are important for maintaining tissue architecture and cell polarity and can limit cell movement and proliferation. At AJs, E-cadherin serves as an essential cell adhesion molecules (CAMs). The cytoplasmic tail binds beta-catenin, which in turn binds alpha-catenin. Alpha-catenin is associated with F-actin bundles directly and indirectly. The integrity of the cadherin-catenin complex is negatively regulated by phosphorylation of beta-catenin by receptor tyrosine kinases (RTKs) and cytoplasmic tyrosine kinases (Fer, Fyn, Yes, and Src), which leads to dissociation of the cadherin-catenin complex. Integrity of this complex is positively regulated by beta -catenin phosphorylation by casein kinase II, and dephosphorylation by protein tyrosine phosphatases. Changes in the phosphorylation state of beta-catenin affect cell-cell adhesion, cell migration and the level of signaling beta-catenin. Wnt signaling acts as a positive regulator of beta-catenin by inhibiting beta-catenin degradation, which stabilizes beta-catenin, and causes its accumulation. Cadherin may acts as a negative regulator of signaling beta-catenin as it binds beta-catenin at the cell surface and thereby sequesters it from the nucleus. Nectins also function as CAMs at AJs, but are more highly concentrated at AJs than E-cadherin. Nectins transduce signals through Cdc42 and Rac, which reorganize the actin cytoskeleton, regulate the formation of AJs, and strengthen cell-cell adhesion.

[Interactions and regulation (reference wiring, genes placed by orthology)]
- NECTIN1/NECTIN3/nectin-4 binds NECTIN1/NECTIN3/nectin-4.
- NECTIN1/NECTIN3/nectin-4 activates PARD3.
- NECTIN1/NECTIN3/nectin-4 acts indirectly on SRC.
- SRC activates FARP2 by phosphorylation.
- SRC acts indirectly on RAC1/RAC2/RAC3.
- FARP2 activates CDC42.
- CDC42 activates WASL, WASL/SUV39H1 and IQGAP1.
- CDC42 acts indirectly on RAC1/RAC2/RAC3.
- WASL activates ACTG1/ACTG1L/ACTB.
- ACTG1/ACTG1L/ACTB binds ACTN1/ACTN4, VCL, TJP1 and CTNNA2/CTNNA1/CTNNA3.
- ACTN1/ACTN4 binds LMO7 and SSX2IP.
- LMO7 binds AFDN.
- AFDN binds NECTIN1/NECTIN3/nectin-4.
- AFDN activates ACTG1/ACTG1L/ACTB.
- SSX2IP binds AFDN.
- CTNNA2/CTNNA1/CTNNA3 binds ACTN1/ACTN4, VCL and CTNNB1.
- VCL binds SORBS1.
- SORBS1 binds AFDN.
- WASL/SUV39H1 activates ACTG1/ACTG1L/ACTB.
- IQGAP1 activates ACTG1/ACTG1L/ACTB.
- RAC1/RAC2/RAC3 activates IQGAP1 and the complex of WASF2 group (WASF2, WASF1, WASF3, WASF3L) + BAIAP2.
- The complex of WASF2 group + BAIAP2 activates ACTG1/ACTG1L/ACTB.
- CTNND1 activates RAC1 group (RAC1, CDC42, RAC2, RAC3).
- RAC1 group inhibits IQGAP1.
- ACP1 activates CTNNB1 by dephosphorylation.
- PTPRM activates CTNNB1 and CTNND1 by dephosphorylation.
- CDH1 binds CDH1 and CTNNB1.
- CSNK2A2/CSNK2A1/CSNK2B activates CTNNB1 by phosphorylation.
- RHOA activates ACTG1/ACTG1L/ACTB.
- PTPRB activates CTNNB1 by dephosphorylation.
- PTPRF activates CTNNB1 by dephosphorylation.
- PTPN1 activates CTNNB1 by dephosphorylation.
- PTPN6 activates CTNND1 by dephosphorylation.
- PTPRJ activates CTNND1 by dephosphorylation.
- CTNND1 inhibits RHOA.
- TCF7 group (TCF7, TCF7L1, TCF7L2, LEF1) binds CTNNB1.
- IGF1R inhibits CTNNB1 by phosphorylation.
- CTNNB1 activates CTNNB1.
- CDH1 dissociates from CDH1 and CTNNB1.
- IQGAP1 inhibits CTNNB1.
- SRC inhibits CTNNB1 by phosphorylation.
- YES1 inhibits CTNND1 by phosphorylation.
- YES1 activates FYN and FER by phosphorylation.
- FER inhibits CTNNB1 and CTNND1 by phosphorylation.
- FYN inhibits CTNNB1 and CTNND1 by phosphorylation.
- CTNNA2/CTNNA1/CTNNA3 dissociates from CTNNB1 and ACTG1/ACTG1L/ACTB.
- CTNNA2/CTNNA1/CTNNA3 binds TJP1 and AFDN.
- ACTG1/ACTG1L/ACTB binds AFDN.
- CDH5 binds CDH5.
- CDH5 binds CTNNB1.
- CTNNB1 binds CCM2.
- CCM2 binds PDCD10 and SMURF2/SMURF1.
- SMURF2/SMURF1 inhibits RHOA by ubiquitination.
- RHOA activates ROCK1/ROCK2.
- ROCK1/ROCK2 activates MYL2 group (MYL2, MYL9, MYL10, MYL12A, MYL12B, MYLPF) by phosphorylation.
- MET inhibits CTNND1 and CTNNB1 by phosphorylation.
- EGFR/ERBB2 inhibits CTNND1 and CTNNB1 by phosphorylation.
- EGFR/ERBB2 acts indirectly on MAPK3.
- MAPK3 acts indirectly on SNAI2.
- FGFR1 acts indirectly on SNAI1.
- TGFBR2/TGFBR2L/TGFBR1 acts indirectly on SNAI1 and the complex of SMAD10 + SMAD3.
- HEG1 binds KRIT1.
- KRIT1 binds CCM2 and RAP1A/RAP1B.
- RAP1A/RAP1B binds the complex of 107050411 [RASIP1] + RADIL.
- ARHGAP29 binds 107050411 [RASIP1].
- ARHGAP29 inhibits RHOA.
- 107050411 [RASIP1] binds the complex of 107050411 [RASIP1] + RADIL.
- MAP3K7 activates NLK by phosphorylation.

[Genes]
- NECTIN1 (100857875): nectin-1 isoform X1 [K06081]
- NECTIN3 (418415): nectin-3 isoform X3 [K06592]
- nectin-4 (101750739): nectin-4 precursor [K06593]
- PARD3 (420468): partitioning defective 3 homolog [K04237]
- SRC (396442): proto-oncogene tyrosine-protein kinase Src [K05704; EC 2.7.10.2]
- FARP2 (424842): FERM, ARHGEF and pleckstrin domain-containing protein 2 isoform X1 [K06082]
- CDC42 (395917): cell division control protein 42 homolog precursor [K04393]
- RAC1 (395871): ras-related C3 botulinum toxin substrate 1 [K04392]
- RAC2 (418044): ras-related C3 botulinum toxin substrate 2 [K07860]
- RAC3 (395870): ras-related C3 botulinum toxin substrate 3 [K07861]
- WASL (417750): neural Wiskott-Aldrich syndrome protein [K05747, K23612]
- SUV39H1 (100857640): LOW QUALITY PROTEIN: wiskott-Aldrich syndrome protein [K05747]
- IQGAP1 (415591): ras GTPase-activating-like protein IQGAP1 [K16848]
- BAIAP2 (422077): brain-specific angiogenesis inhibitor 1-associated protein 2 isoform X1 [K05627]
- WASF1 (421761): wiskott-Aldrich syndrome protein family member 1 isoform X1 [K05753]
- WASF2 (426359): wiskott-Aldrich syndrome protein family member 2 [K05748]
- WASF3 (418934): wiskott-Aldrich syndrome protein family member 3 isoform X1 [K06083]
- WASF3L (422323): wiskott-Aldrich syndrome protein family member 3 isoform X1 [K06083]
- AFDN (421564): afadin isoform X1 [K05702]
- LMO7 (418815): LIM domain only protein 7 isoform X5 [K06084]
- SSX2IP (424532): afadin- and alpha-actinin-binding protein [K06085]
- SORBS1 (423749): sorbin and SH3 domain-containing protein 1 isoform X1 [K06086]
- ACTN1 (373918): alpha-actinin-1 [K05699]
- ACTN4 (396024): alpha-actinin-4 [K05699]
- VCL (396422): vinculin [K05700]
- TJP1 (415388): tight junction protein ZO-1 isoform X1 [K05701]
- CDH1 (415860): cadherin-1 precursor [K05689]
- CTNND1 (428852): catenin delta-1 isoform X4 [K05690]
- CTNNB1 (395964): catenin beta-1 [K02105]
- CTNNA2 (396035): catenin alpha-2 [K05691]
- CTNNA1 (416184): catenin alpha-1 [K05691]
- CTNNA3 (423648): catenin alpha-3 [K05691]
- ACTG1 (776816): actin, cytoplasmic 2 [K05692]
- ACTG1L (415296): actin, cytoplasmic type 5 [K05692]
- ACTB (396526): actin, cytoplasmic 1 [K05692]
- RHOA (395442): transforming protein RhoA [K04513]
- ACP1 (421909): low molecular weight phosphotyrosine protein phosphatase [K14394; EC 3.1.3.2, 3.1.3.48]
- PTPRM (421049): receptor-type tyrosine-protein phosphatase mu isoform X1 [K05693; EC 3.1.3.48]
- PTPRB (417853): receptor-type tyrosine-protein phosphatase beta isoform X1 [K05694; EC 3.1.3.48]
- PTPRF (424568): receptor-type tyrosine-protein phosphatase F isoform X5 [K05695; EC 3.1.3.48]
- PTPN1 (395688): tyrosine-protein phosphatase non-receptor type 1 [K05696; EC 3.1.3.48]
- PTPN6 (427947): tyrosine-protein phosphatase non-receptor type 6 [K05697; EC 3.1.3.48]
- PTPRJ (395330): receptor-type tyrosine-protein phosphatase eta precursor [K05698; EC 3.1.3.48]
- CSNK2A2 (415626): casein kinase II subunit alpha' [K03097; EC 2.7.11.1]
- CSNK2A1 (432370): casein kinase II subunit alpha [K03097; EC 2.7.11.1]
- CSNK2B (112530988): casein kinase II subunit beta [K03115]
- TCF7 (395229): transcription factor 7 [K02620]
- TCF7L1 (395230): transcription factor 7-like 1 isoform X1 [K04490]
- TCF7L2 (395508): transcription factor 7-like 2 [K04491]
- LEF1 (395865): lymphoid enhancer-binding factor 1 [K04492]
- IGF1R (395889): insulin-like growth factor 1 receptor precursor [K05087; EC 2.7.10.1]
- INSR (420133): insulin receptor [K04527; EC 2.7.10.1]
- MET (396134): hepatocyte growth factor receptor precursor [K05099; EC 2.7.10.1]
- EGFR (396494): epidermal growth factor receptor precursor [K04361; EC 2.7.10.1]
- ERBB2 (426130): receptor tyrosine-protein kinase erbB-2 precursor [K05083; EC 2.7.10.1]
- FGFR1 (396516): fibroblast growth factor receptor 1 precursor [K04362; EC 2.7.10.1]
- FER (415614): tyrosine-protein kinase Fer [K08889; EC 2.7.10.2]
- FYN (396294): tyrosine-protein kinase Fyn [K05703; EC 2.7.10.2]
- YES1 (396238): tyrosine-protein kinase Yes [K05705; EC 2.7.10.2]
- MAPK3 (373953): mitogen-activated protein kinase 1 [K04371; EC 2.7.11.24]
- SNAI2 (432368): LOW QUALITY PROTEIN: zinc finger protein SNAI2 [K05706]
- SNAI1 (396047): zinc finger protein SNAI1 [K05707]
- TGFBR1 (374094): TGF-beta receptor type-1 precursor [K04674; EC 2.7.11.30]
- TGFBR2 (396399): TGF-beta receptor type-2 precursor [K04388; EC 2.7.11.30]
- TGFBR2L (424261): TGF-beta receptor type-2 isoform X2 [K04388; EC 2.7.11.30]
- SMAD3 (395132): mothers against decapentaplegic homolog 3 [K23605]
- SMAD10 (107055136): LOW QUALITY PROTEIN: mothers against decapentaplegic homolog 4 [K04501]
- CREBBP (416667): CREB-binding protein isoform X1 [K04498; EC 2.3.1.48]
- EP300 (418000): histone acetyltransferase p300 [K04498; EC 2.3.1.48]
- MAP3K7 (421808): mitogen-activated protein kinase kinase kinase 7 isoform X1 [K04427; EC 2.7.11.25]
- NLK (417669): serine/threonine-protein kinase NLK isoform X1 [K04468; EC 2.7.11.24]
- CDH5 (374068): cadherin-5 precursor [K06533]
- HEG1 (424257): protein HEG homolog 1 [K24472]
- KRIT1 (420549): krev interaction trapped protein 1 [K17705]
- CCM2 (420410): cerebral cavernous malformations 2 protein [K26416]
- PDCD10 (425003): programmed cell death protein 10 [K18269]
- SMURF2 (427809): E3 ubiquitin-protein ligase SMURF2 isoform X2 [K04678; EC 2.3.2.26]
- SMURF1 (416487): E3 ubiquitin-protein ligase SMURF1 isoform X1 [K04678; EC 2.3.2.26]
- RAP1A (419867): ras-related protein Rap-1A [K04353]
- RAP1B (417840): ras-related protein Rap-1b precursor [K07836]
- 107050411: ras-interacting protein 1 [K26417]
- RADIL (416479): ras-associating and dilute domain-containing protein isoform X1 [K26418]
- ARHGAP29 (424488): rho GTPase-activating protein 29 [K20644]
- ROCK1 (373970): rho-associated protein kinase 1 [K04514; EC 2.7.11.39]
- ROCK2 (374182): rho-associated protein kinase 2 isoform X1 [K17388; EC 2.7.11.39]
- MYL2 (416874): myosin regulatory light chain 2A, cardiac muscle isoform [K10351]
- MYL9 (396215): myosin regulatory light chain 2, smooth muscle major isoform [K12755]
- MYL10 (417506): myosin regulatory light chain 2B, cardiac muscle isoform [K12756]
- MYL12A (396284): myosin regulatory light chain 2, smooth muscle minor isoform [K12757]
- MYL12B (770011): myosin regulatory light chain 2, smooth muscle minor isoform [K12757]
- MYLPF (776775): myosin regulatory light chain 2, skeletal muscle isoform [K12758]

[Related pathways]
- MAPK signaling pathway; Cytokine-cytokine receptor interaction; Wnt signaling pathway; TGF-beta signaling pathway; Tight junction; Regulation of actin cytoskeleton

[References]
- Nelson WJ and Nusse R. Convergence of Wnt, beta-catenin, and cadherin pathways. Science 303:1483-7 (2004) doi:10.1126/science.1094291
- Potter E et al. The cadherin-catenin system: implications for growth and differentiation of endocrine tissues. Endocr Rev 20:207-39 (1999) doi:10.1210/edrv.20.2.0362
- Beavon IR. The E-cadherin-catenin complex in tumour metastasis: structure, function and regulation. Eur J Cancer 36:1607-20 (2000) doi:10.1016/S0959-8049(00)00158-1
- Reynolds AB and Roczniak-Ferguson A. Emerging roles for p120-catenin in cell adhesion and cancer. Oncogene 23:7947-56 (2004) doi:10.1038/sj.onc.1208161
- Angst BD et al. The cadherin superfamily: diversity in form and function. J Cell Sci 114:629-41 (2001)
- Lilien J et al. Turn-off, drop-out: functional state switching of cadherins. Dev Dyn 224:18-29 (2002) doi:10.1002/dvdy.10087
- Piedra J et al. p120 Catenin-associated Fer and Fyn tyrosine kinases regulate beta-catenin Tyr-142 phosphorylation and beta-catenin-alpha-catenin Interaction. Mol Cell Biol 23:2287-97 (2003) doi:10.1128/MCB.23.7.2287-2297.2003
- Conacci-Sorrell M et al. Autoregulation of E-cadherin expression by cadherin-cadherin interactions: the roles of beta-catenin signaling, Slug, and MAPK. J Cell Biol 163:847-57 (2003) doi:10.1083/jcb.200308162
- Ciruna B and Rossant J. FGF signaling regulates mesoderm cell fate specification and morphogenetic movement at the primitive streak. Dev Cell 1:37-49 (2001) doi:10.1016/S1534-5807(01)00017-X
- Peinado H et al. Transforming growth factor beta-1 induces snail transcription factor in epithelial cell lines: mechanisms for epithelial mesenchymal transitions. J Biol Chem 278:21113-23 (2003) doi:10.1074/jbc.M211304200
- Labbe E et al. Association of Smads with lymphoid enhancer binding factor 1/T cell-specific factor mediates cooperative signaling by the transforming growth factor-beta and wnt pathways. Proc Natl Acad Sci U S A 97:8358-63 (2000) doi:10.1073/pnas.150152697
- Nakanishi H and Takai Y. Roles of nectins in cell adhesion, migration and polarization. Biol Chem 385:885-92 (2004) doi:10.1515/BC.2004.116
- Irie K et al. Roles and modes of action of nectins in cell-cell adhesion. Semin Cell Dev Biol 15:643-56 (2004) doi:10.1016/j.semcdb.2004.09.002
